# Peptidoglycan biosynthesis - Mycobacterium malmoense
KEGG pathway mmam00550
Organism: Mycobacterium malmoense (Prokaryotes > Bacteria > Actinomycetota > Mycobacterium)
Projected from a reference pathway through KEGG orthologs, so not all of it need apply to this organism.
Class: Metabolism > Glycan biosynthesis and metabolism

## Reactions
  UDP-N-acetyl-alpha-D-glucosamine => UDP-N-acetyl-3-(1-carboxyvinyl)-D-glucosamine. Phosphoenolpyruvate + UDP-N-acetyl-alpha-D-glucosamine <=> UDP-N-acetyl-3-(1-carboxyvinyl)-D-glucosamine + Orthophosphate (R00660, EC 2.5.1.7). Catalysed by UDP-N-acetylglucosamine 1-carboxyvinyltransferase: murA (K3U93_17475).
  UDP-N-acetyl-3-(1-carboxyvinyl)-D-glucosamine => UDP-N-acetylmuramate. UDP-N-acetylmuramate + NAD+ <=> UDP-N-acetyl-3-(1-carboxyvinyl)-D-glucosamine + NADH + H+ (R03191, EC 1.3.1.98). Catalysed by UDP-N-acetylmuramate dehydrogenase: K3U93_20980.
  UDP-N-acetylmuramate => UDP-N-acetylmuramoyl-L-alanine. ATP + UDP-N-acetylmuramate + L-Alanine <=> ADP + Orthophosphate + UDP-N-acetylmuramoyl-L-alanine (R03193, EC 6.3.2.8). Catalysed by UDP-N-acetylmuramate--alanine ligase: murC (K3U93_14250).
  UDP-N-acetylmuramoyl-L-alanine => UDP-N-acetylmuramoyl-L-alanyl-D-glutamate. ATP + UDP-N-acetylmuramoyl-L-alanine + D-Glutamate <=> ADP + Orthophosphate + UDP-N-acetylmuramoyl-L-alanyl-D-glutamate (R02783, EC 6.3.2.9). Catalysed by UDP-N-acetylmuramoylalanine--D-glutamate ligase: murD (K3U93_14265).
  UDP-N-acetylmuramoyl-L-alanyl-gamma-D-glutamyl-L-lysine + D-Alanyl-D-alanine => UDPMurNAc(oyl-L-Ala-D-gamma-Glu-L-Lys-D-Ala-D-Ala). ATP + UDP-N-acetylmuramoyl-L-alanyl-gamma-D-glutamyl-L-lysine + D-Alanyl-D-alanine <=> ADP + Orthophosphate + UDPMurNAc(oyl-L-Ala-D-gamma-Glu-L-Lys-D-Ala-D-Ala) (R04573, EC 6.3.2.10). Catalysed by UDP-N-acetylmuramoyl-tripeptide--D-alanyl-D-alanine ligase: murF (K3U93_14275).
  UDPMurNAc(oyl-L-Ala-D-gamma-Glu-L-Lys-D-Ala-D-Ala) + di-trans,poly-cis-Undecaprenyl phosphate => MurAc(oyl-L-Ala-D-gamma-Glu-L-Lys-D-Ala-D-Ala)-diphospho-undecaprenol. UDPMurNAc(oyl-L-Ala-D-gamma-Glu-L-Lys-D-Ala-D-Ala) + di-trans,poly-cis-Undecaprenyl phosphate <=> UMP + MurAc(oyl-L-Ala-D-gamma-Glu-L-Lys-D-Ala-D-Ala)-diphospho-undecaprenol (R05629, EC 2.7.8.13). Catalysed by phospho-N-acetylmuramoyl-pentapeptide-transferase: mraY (K3U93_14270).
  MurAc(oyl-L-Ala-D-gamma-Glu-L-Lys-D-Ala-D-Ala)-diphospho-undecaprenol => Undecaprenyl-diphospho-N-acetylmuramoyl-(N-acetylglucosamine)-L-alanyl-gamma-D-glutamyl-L-lysyl-D-alanyl-D-alanine. MurAc(oyl-L-Ala-D-gamma-Glu-L-Lys-D-Ala-D-Ala)-diphospho-undecaprenol + UDP-N-acetyl-alpha-D-glucosamine <=> Undecaprenyl-diphospho-N-acetylmuramoyl-(N-acetylglucosamine)-L-alanyl-gamma-D-glutamyl-L-lysyl-D-alanyl-D-alanine + UDP (R05662, EC 2.4.1.227). Catalysed by UDP-N-acetylglucosamine--N-acetylmuramyl-(pentapeptide) pyrophosphoryl-undecaprenol N-acetylglucosamine transferase: murG (K3U93_14255).
  Undecaprenyl-diphospho-N-acetylmuramoyl-(N-acetylglucosamine)-L-alanyl-gamma-D-glutamyl-L-lysyl-D-alanyl-D-alanine => Undecaprenyl-diphospho-N-acetylmuramoyl-(N-acetylglucosamine)-L-alanyl-D-isoglutaminyl-L-lysyl-D-alanyl-D-alanine. ATP + Undecaprenyl-diphospho-N-acetylmuramoyl-(N-acetylglucosamine)-L-alanyl-gamma-D-glutamyl-L-lysyl-D-alanyl-D-alanine + Ammonia <=> ADP + Orthophosphate + Undecaprenyl-diphospho-N-acetylmuramoyl-(N-acetylglucosamine)-L-alanyl-D-isoglutaminyl-L-lysyl-D-alanyl-D-alanine (R05030, EC 6.3.5.13). Catalysed by lipid II isoglutaminyl synthase (glutamine-hydrolysing): K3U93_23485; lipid II isoglutaminyl synthase (glutamine-hydrolysing): K3U93_23480.
  UDP-N-acetylmuramoyl-L-alanyl-D-glutamate => UDP-N-acetylmuramoyl-L-alanyl-gamma-D-glutamyl-meso-2,6-diaminopimelate. ATP + UDP-N-acetylmuramoyl-L-alanyl-D-glutamate + meso-2,6-Diaminoheptanedioate <=> ADP + Orthophosphate + UDP-N-acetylmuramoyl-L-alanyl-gamma-D-glutamyl-meso-2,6-diaminopimelate (R02788, EC 6.3.2.13). Catalysed by UDP-N-acetylmuramoyl-L-alanyl-D-glutamate--2,6-diaminopimelate ligase: K3U93_14280.
  UDP-N-acetylmuramoyl-L-alanyl-gamma-D-glutamyl-meso-2,6-diaminopimelate + D-Alanyl-D-alanine => UDP-N-acetylmuramoyl-L-alanyl-D-glutamyl-6-carboxy-L-lysyl-D-alanyl-D-alanine. ATP + UDP-N-acetylmuramoyl-L-alanyl-gamma-D-glutamyl-meso-2,6-diaminopimelate + D-Alanyl-D-alanine <=> ADP + Orthophosphate + UDP-N-acetylmuramoyl-L-alanyl-D-glutamyl-6-carboxy-L-lysyl-D-alanyl-D-alanine (R04617, EC 6.3.2.10). Catalysed by UDP-N-acetylmuramoyl-tripeptide--D-alanyl-D-alanine ligase: murF.
  UDP-N-acetylmuramoyl-L-alanyl-D-glutamyl-6-carboxy-L-lysyl-D-alanyl-D-alanine + di-trans,poly-cis-Undecaprenyl phosphate => Undecaprenyl-diphospho-N-acetylmuramoyl-L-alanyl-D-glutamyl-meso-2,6-diaminopimeloyl-D-alanyl-D-alanine. UDP-N-acetylmuramoyl-L-alanyl-D-glutamyl-6-carboxy-L-lysyl-D-alanyl-D-alanine + di-trans,poly-cis-Undecaprenyl phosphate <=> UMP + Undecaprenyl-diphospho-N-acetylmuramoyl-L-alanyl-D-glutamyl-meso-2,6-diaminopimeloyl-D-alanyl-D-alanine (R05630, EC 2.7.8.13). Catalysed by phospho-N-acetylmuramoyl-pentapeptide-transferase: mraY.
  Undecaprenyl-diphospho-N-acetylmuramoyl-L-alanyl-D-glutamyl-meso-2,6-diaminopimeloyl-D-alanyl-D-alanine => Undecaprenyl-diphospho-N-acetylmuramoyl-(N-acetylglucosamine)-L-alanyl-D-glutamyl-meso-2,6-diaminopimeloyl-D-alanyl-D-alanine. Undecaprenyl-diphospho-N-acetylmuramoyl-L-alanyl-D-glutamyl-meso-2,6-diaminopimeloyl-D-alanyl-D-alanine + UDP-N-acetyl-alpha-D-glucosamine <=> Undecaprenyl-diphospho-N-acetylmuramoyl-(N-acetylglucosamine)-L-alanyl-D-glutamyl-meso-2,6-diaminopimeloyl-D-alanyl-D-alanine + UDP (R05032, EC 2.4.1.227). Catalysed by UDP-N-acetylglucosamine--N-acetylmuramyl-(pentapeptide) pyrophosphoryl-undecaprenol N-acetylglucosamine transferase: murG.
  UDP-N-acetyl-3-(1-carboxyvinyl)-D-glucosamine => UDP-N-acetylmuramate. UDP-N-acetylmuramate + NADP+ <=> UDP-N-acetyl-3-(1-carboxyvinyl)-D-glucosamine + NADPH + H+ (R03192, EC 1.3.1.98). Catalysed by UDP-N-acetylmuramate dehydrogenase: K3U93_20980.
  D-Alanine <=> D-Alanyl-D-alanine. ATP + 2 D-Alanine <=> ADP + Orthophosphate + D-Alanyl-D-alanine (R01150, EC 6.3.2.4). Catalysed by D-alanine-D-alanine ligase: K3U93_07655.
  di-trans,poly-cis-Undecaprenyl diphosphate => di-trans,poly-cis-Undecaprenyl phosphate. di-trans,poly-cis-Undecaprenyl diphosphate + H2O <=> di-trans,poly-cis-Undecaprenyl phosphate + Orthophosphate (R05627, EC 3.6.1.27). Catalysed by undecaprenyl-diphosphatase: K3U93_12680.

## Other genes on the map
  K3U93_14295: penicillin-binding protein 2 [K03587; EC 3.4.16.4]
  pbpA (K3U93_00090): D,D-transpeptidase PbpA [K05364]
  K3U93_05130: D-alanyl-D-alanine carboxypeptidase [K07258; EC 3.4.16.4]
  K3U93_07955: D-alanyl-D-alanine carboxypeptidase [K07258; EC 3.4.16.4]
  dacB (K3U93_22995): D-alanyl-D-alanine carboxypeptidase/D-alanyl-D-alanine-endopeptidase [K07259; EC 3.4.16.4, 3.4.21.-]
